One subsystem of iAZ900 (YeastsModels), a genome-scale metabolic model of Saccharomyces cerevisiae S288C: 35 reactions and 37 genes.

reaction | equation | compartment | EC | gene rule | PMID
Alanyl tRNA synthetase | L Alanine + ATP + tRNA Ala R → L Alanyl tRNA Ala + AMP + Diphosphate | cytosol | 6.1.1.7 | ALA1 [YOR335C] | -
Arginyl tRNA synthetase | L Arginine + ATP + tRNA Arg R → AMP + L Arginyl tRNA Arg + Diphosphate | cytosol | 6.1.1.19 | YDR341C | -
Arginyl tRNA synthetase mitochondrial | L Arginine + ATP + tRNA Arg R → AMP + L Arginyl tRNA Arg + Diphosphate | mitochondria | 6.1.1.19 | MSR1 [YHR091C] | -
Asparaginyl tRNA synthetase | L Asparagine + ATP + tRNA Asn → AMP + L Asparaginyl tRNA Asn + Diphosphate | cytosol | 6.1.1.22 | DED81 [YHR019C] | -
asparaginyl tRNA synthetase miotchondrial | L Asparagine + ATP + tRNA Asn → AMP + L Asparaginyl tRNA Asn + Diphosphate | mitochondria | 6.1.1.22 | SLM5 [YCR024C] | -
Aspartyl tRNA synthetase | L Aspartate + ATP + tRNA Asp R → AMP + L Aspartyl tRNA Asp + Diphosphate | cytosol | 6.1.1.12 | DPS1 [YLL018C] | -
Aspartyl tRNA synthetase mitochondrial | L Aspartate + ATP + tRNA Asp R → AMP + L Aspartyl tRNA Asp + Diphosphate | mitochondria | 6.1.1.12 | MSD1 [YPL104W] | -
Cysteinyl tRNA synthetase | ATP + L Cysteine + tRNA Cys R → AMP + L Cysteinyl tRNA Cys + Diphosphate | cytosol | 6.1.1.16 | CRS1 [YNL247W] | -
Glutaminyl tRNA synthetase | ATP + L Glutamine + tRNA Gln R → AMP + L Glutaminyl tRNA Gln + Diphosphate | cytosol | 6.1.1.18 | GLN4 [YOR168W] | -
Glutamyl tRNA synthetase | ATP + L Glutamate + tRNA Glu R → AMP + L Glutamyl tRNA Glu + Diphosphate | cytosol | 6.1.1.17 | GUS1 [YGL245W] | -
glutamyl tRNA synthetase mitochondrial | ATP + L Glutamate + tRNA Glu R → AMP + L Glutamyl tRNA Glu + Diphosphate | mitochondria | 6.1.1.17 | MSE1 [YOL033W] | -
Glycyl tRNA synthetase | ATP + Glycine + tRNA Gly R → AMP + Glycyl tRNA Gly + Diphosphate | cytosol | 6.1.1.14 | GRS1 [YBR121C] or GRS2 [YPR081C] | -
Histidyl tRNA synthetase | ATP + L Histidine + tRNA His R → AMP + L Histidyl tRNA His + Diphosphate | cytosol | 6.1.1.21 | HTS1 [YPR033C] | -
histidyl tRNA synthetase mitochondrial | ATP + L Histidine + tRNA His R → AMP + L Histidyl tRNA His + Diphosphate | mitochondria | 6.1.1.21 | HTS1 [YPR033C] | -
Isoleucyl tRNA synthetase | ATP + L Isoleucine + tRNA Ile R → AMP + L Isoleucyl tRNA Ile + Diphosphate | cytosol | 6.1.1.5 | ILS1 [YBL076C] | -
isoleucyl tRNA synthetase mitochondrial | ATP + L Isoleucine + tRNA Ile R → AMP + L Isoleucyl tRNA Ile + Diphosphate | mitochondria | 6.1.1.5 | ISM1 [YPL040C] | -
Leucyl tRNA synthetase | ATP + L Leucine + tRNA Leu R → AMP + L Leucyl tRNA Leu + Diphosphate | cytosol | 6.1.1.4 | CDC60 [YPL160W] | -
leucyl tRNA synthetase mitochondrial | ATP + L Leucine + tRNA Leu R → AMP + L Leucyl tRNA Leu + Diphosphate | mitochondria | 6.1.1.4 | NAM2 [YLR382C] | -
Lysyl tRNA synthetase | ATP + L Lysine + tRNA Lys R → AMP + L Lysine tRNA Lys + Diphosphate | cytosol | 6.1.1.6 | KRS1 [YDR037W] | -
Lysyl tRNA synthetase mitochondrial | ATP + L Lysine + tRNA Lys R → AMP + L Lysine tRNA Lys + Diphosphate | mitochondria | 6.1.1.6 | MSK1 [YNL073W] | -
Methionyl tRNA synthetase | ATP + L Methionine + tRNA Met R → AMP + L Methionyl tRNA Met + Diphosphate | cytosol | 6.1.1.10 | MES1 [YGR264C] | -
methionyl tRNA synthetase mitochondrial | ATP + L Methionine + tRNA Met R → AMP + L Methionyl tRNA Met + Diphosphate | mitochondria | 6.1.1.10 | MSM1 [YGR171C] | -
Methionyl tRNA formyltransferase mitochondrial | 10 Formyltetrahydrofolate + L Methionyl tRNA Met → N Formylmethionyl tRNA + H + 5 6 7 8 Tetrahydrofolate | mitochondria | 2.1.2.9 | FMT1 [YBL013W] | -
Phenylalanyl tRNA synthetase | ATP + L Phenylalanine + tRNA Phe R → AMP + L Phenylalanyl tRNA Phe + Diphosphate | cytosol | 6.1.1.20 | FRS2 [YFL022C] and FRS1 [YLR060W] | -
phenylalanyl tRNA synthetase mitochondrial | ATP + L Phenylalanine + tRNA Phe R → AMP + L Phenylalanyl tRNA Phe + Diphosphate | mitochondria | 6.1.1.20 | MSF1 [YPR047W] | -
Prolyl tRNA synthetase | ATP + L Proline + tRNA Pro R → AMP + Diphosphate + L Prolyl tRNA Pro | cytosol | 6.1.1.15 | AIM10 [YER087W] or YHR020W | -
Seryl tRNA synthetase | ATP + L Serine + tRNA Ser R → AMP + Diphosphate + L Seryl tRNA Ser | cytosol | 6.1.1.11 | DIA4 [YHR011W] or SES1 [YDR023W] | -
Threonyl tRNA synthetase | ATP + L Threonine + tRNA Thr R → AMP + Diphosphate + L Threonyl tRNA Thr | cytosol | 6.1.1.3 | THS1 [YIL078W] | -
threonyl tRNA synthetase mitochondrial | ATP + L Threonine + tRNA Thr R → AMP + Diphosphate + L Threonyl tRNA Thr | mitochondria | 6.1.1.3 | MST1 [YKL194C] | -
Tryptophanyl tRNA synthetase | ATP + tRNA Trp R + L Tryptophan → AMP + Diphosphate + L Tryptophanyl tRNA Trp | cytosol | 6.1.1.2 | WRS1 [YOL097C] | -
Tryptophanyl tRNA synthetase mitochondrial | ATP + tRNA Trp R + L Tryptophan → AMP + Diphosphate + L Tryptophanyl tRNA Trp | mitochondria | 6.1.1.2 | MSW1 [YDR268W] | -
tyrosyl tRNA synthetase | ATP + tRNA Tyr R + L Tyrosine → AMP + Diphosphate + L Tyrosyl tRNA Tyr | cytosol | 6.1.1.1 | TYS1 [YGR185C] | -
tyrosyl tRNA synthetase mitochondrial | ATP + tRNA Tyr R + L Tyrosine → AMP + Diphosphate + L Tyrosyl tRNA Tyr | mitochondria | 6.1.1.1 | MSY1 [YPL097W] | -
Valyl tRNA synthetase | ATP + tRNA Val R + L Valine → AMP + Diphosphate + L Valyl tRNA Val | cytosol | 6.1.1.9 | VAS1 [YGR094W] | -
valyl tRNA synthetase mitochondrial | ATP + tRNA Val R + L Valine → AMP + Diphosphate + L Valyl tRNA Val | mitochondria | 6.1.1.9 | VAS1 [YGR094W] | -

Subsystem: tRNA charging